Organism: Avicennia marina
Source: MapMan bin assignment (PLAZA 5.0)

Genes assigned to this bin (2):
- MSTRG.17960
- MSTRG.12743

MapMan bin: Photosynthesis > photophosphorylation > photosystem I > PS-I complex > component PsaL
Identifier: 1.1.4.2.12
Parent bin: Photosynthesis > photophosphorylation > photosystem I > PS-I complex
